Bacterial secretion system - Blattabacterium sp. BPLAN (Periplaneta americana)
KEGG pathway bpi03070
Organism: Blattabacterium sp. BPLAN (Periplaneta americana) (Prokaryotes > Bacteria > Bacteroidota > Blattabacterium)
Projected from a reference pathway through KEGG orthologs, so not all of it need apply to this organism.
Class: Environmental Information Processing > Membrane transport

Genes
- secD (BPLAN_539): bifunctional-export transmembrane SecDF protein [K12257]
- secG (BPLAN_432): preprotein translocase subunit [K03075]
- secY (BPLAN_380): preprotein translocase subunit SecY [K03076]
- yajC (BPLAN_439): preprotein translocase, YajC subunit [K03210]
- yidC (BPLAN_416): putative inner membrane protein translocase component YidC [K03217]
- secA (BPLAN_579): preprotein translocase subunit [K03070; EC 7.4.2.8]
- ftsY (BPLAN_112): signal recognition particle-docking protein FtsY [K03110]
- ffh (BPLAN_183): signal recognition particle protein [K03106; EC 3.6.5.4]
- eda (BPLAN_037): putative Sec-independent protein translocase [K03116]
- BPLAN_540: Sec-independent twin-arginine translocation TatA/E protein [K03116]
- tatC (BPLAN_242): Sec-independent protein translocase protein TatC, putative [K03118]
